Organism: [Mannheimia] succiniciproducens MBEL55E. Proteins placed by automatic annotation (unreviewed entries).

Member: UDP-glucose--hexose-1-phosphate uridylyltransferase (EC 2.7.7.12). Genes: galT (MS0647, Q65UV6)
  alpha-D-galactose 1-phosphate + UDP-alpha-D-glucose = alpha-D-glucose 1-phosphate + UDP-alpha-D-galactose [RHEA:13989]
Member: UDP-glucose 4-epimerase (EC 5.1.3.2). Genes: galE (MS0798, Q65UF5)
  UDP-alpha-D-glucose = UDP-alpha-D-galactose [RHEA:22168]

Pathway: galactose metabolism (carbohydrate metabolism) in [Mannheimia] succiniciproducens MBEL55E.
